Organism: Lolium perenne
Source: MapMan bin assignment (PLAZA 5.0)

Genes assigned to this bin (2):
- V3.Lp_chr3_0G14350
- V3.Lp_chr3_0G14448

MapMan bin: Carbohydrate metabolism > ribose metabolism > ribokinase
Identifier: 3.8.1
Parent bin: Carbohydrate metabolism > ribose metabolism
